Pathway: Protein export - Flagellimonas oceani
KEGG pathway mut03060
Organism: Flagellimonas oceani (Prokaryotes > Bacteria > Bacteroidota > Flagellimonas)
The steps and any description are KEGG's general ones. This genome's genes are matched to them by orthology.
Class: Genetic Information Processing > Folding, sorting and degradation

## Genes
secY (GVT53_13490): preprotein translocase subunit SecY [K03076]
secE (GVT53_01670): preprotein translocase subunit SecE [K03073]
secG (GVT53_14730): preprotein translocase subunit SecG [K03075]
GVT53_12750: protein translocase subunit SecDF [K12257]
yajC (GVT53_11515): preprotein translocase subunit YajC [K03210]
yidC (GVT53_03240): membrane protein insertase YidC [K03217]
secA (GVT53_11250): preprotein translocase subunit SecA [K03070; EC 7.4.2.8]
ffh (GVT53_13360): signal recognition particle protein [K03106; EC 3.6.5.4]
ffs (GVT53_08525): signal recognition particle sRNA small type [K01983]
ftsY (GVT53_01945): signal recognition particle-docking protein FtsY [K03110]
GVT53_01255: twin-arginine translocase TatA/TatE family subunit [K03116]
tatA (GVT53_17395): twin-arginine translocase TatA/TatE family subunit [K03116]
tatC (GVT53_11190): twin-arginine translocase subunit TatC [K03118]
lepB (GVT53_10935): signal peptidase I [K03100; EC 3.4.21.89]
GVT53_15970: lipoprotein signal peptidase [K03101; EC 3.4.23.36]
